Organism: Enterovibrio coralii. Proteins placed by automatic annotation (unreviewed entries).

Sub-pathway: D-ribose 5-phosphate from D-ribulose 5-phosphate (non-oxidative stage)
Step 1 of 1: ribose-5-phosphate isomerase (EC 5.3.1.6). Genes: rpiA (ATN88_22900, A0A135I408)
  aldehydo-D-ribose 5-phosphate = D-ribulose 5-phosphate [RHEA:14657]

Sub-pathway: D-glyceraldehyde 3-phosphate and beta-D-fructose 6-phosphate from D-ribose 5-phosphate and D-xylulose 5-phosphate (non-oxidative stage)
Step 2 of 3: transaldolase (EC 2.2.1.2). Genes: tal (ATN88_21945, A0A135I4Q4)
  D-sedoheptulose 7-phosphate + D-glyceraldehyde 3-phosphate = D-erythrose 4-phosphate + beta-D-fructose 6-phosphate [RHEA:17053]

Sub-pathway: D-ribulose 5-phosphate from D-glucose 6-phosphate (oxidative stage)
Step 1 of 3: glucose-6-phosphate dehydrogenase (NADP(+)) (EC 1.1.1.49); glucose-6-phosphate dehydrogenase [NAD(P)(+)] (EC 1.1.1.363). Genes: zwf (ATN88_05040, A0A135ICH3)
  D-glucose 6-phosphate + NADP(+) = 6-phospho-D-glucono-1,5-lactone + NADPH + H(+) [RHEA:15841]
Step 2 of 3: 6-phosphogluconolactonase (EC 3.1.1.31). Genes: pgl (ATN88_05045, A0A135ICC2)
  6-phospho-D-glucono-1,5-lactone + H2O = 6-phospho-D-gluconate + H(+) [RHEA:12556]

Pathway: pentose phosphate pathway (carbohydrate degradation) in Enterovibrio coralii.
